# Bacterial chemotaxis - Desulfomicrobium baculatum
KEGG pathway dba02030
Organism: Desulfomicrobium baculatum (Prokaryotes > Bacteria > Thermodesulfobacteriota > Desulfomicrobium)
Projected from a reference pathway through KEGG orthologs, so not all of it need apply to this organism.
Class: Cellular Processes > Cell motility

Interactions and regulation (reference wiring, genes placed by orthology):
  Dbac_1416 [cheA]/Dbac_0868 [cheA]/Dbac_2651 [cheA] activates Dbac_1417 [cheY] group (Dbac_1417 [cheY], Dbac_1427 [cheY], Dbac_3467 [cheY], Dbac_2650 [cheY], Dbac_2856 [cheY]) and Dbac_0020 [cheB] group (Dbac_0020 [cheB], Dbac_1428 [cheB], Dbac_0870 [cheB], Dbac_2162 [cheBR], Dbac_1410 [cheBR]) by phosphorylation.
  Dbac_0020 [cheB] group activates and inhibits Dbac_0041 [mcp] group (Dbac_0041 [mcp], Dbac_0250 [mcp], Dbac_1510 [mcp], Dbac_1511 [mcp], Dbac_1421 [mcp], Dbac_1064 [mcp], Dbac_1148 [mcp], Dbac_1209 [mcp], Dbac_1799 [mcp], Dbac_1917 [mcp], Dbac_2646 [mcp], Dbac_2647 [mcp]) by demethylation.
  Dbac_0041 [mcp] group activates the complex of Dbac_0869 [cheW] group (Dbac_0869 [cheW], Dbac_2648 [cheW], Dbac_1918 [cheW], Dbac_1420 [cheW]) + Dbac_1416 [cheA]/Dbac_0868 [cheA]/Dbac_2651 [cheA].
  Dbac_1417 [cheY] group acts indirectly on the complex of Dbac_2733 [fliN] + Dbac_2734 [fliM] + Dbac_3030 [fliG].
  The complex of Dbac_2733 [fliN] + Dbac_2734 [fliM] + Dbac_3030 [fliG] acts indirectly on the complex of Dbac_2738 [motA]/Dbac_2975 [motA] + Dbac_2736 [motB] group (Dbac_2736 [motB], Dbac_2737 [motB], Dbac_1997 [motB], Dbac_2976 [motB]).
  Dbac_1430 [cheD] activates Dbac_0041 [mcp] group.
  Dbac_0021 [cheR] group (Dbac_0021 [cheR], Dbac_1415 [cheR], Dbac_1429 [cheR], Dbac_0871 [cheR], Dbac_2162 [cheBR], Dbac_1410 [cheBR]) activates and inhibits Dbac_0041 [mcp] group by methylation.
  Dbac_0481 [cheZ] inhibits Dbac_1417 [cheY] group by dephosphorylation.
  Dbac_1986 [cheX]/Dbac_3133 [cheX]/Dbac_0717 [cheX] inhibits Dbac_1417 [cheY] group by dephosphorylation.
  Dbac_2733 [fliN] inhibits Dbac_1417 [cheY] group by dephosphorylation.

Genes:
  Dbac_0041: methyl-accepting chemotaxis sensory transducer [K03406]
  Dbac_0250: methyl-accepting chemotaxis sensory transducer [K03406]
  Dbac_1510: methyl-accepting chemotaxis sensory transducer with Cache sensor [K03406]
  Dbac_1511: methyl-accepting chemotaxis sensory transducer with Cache sensor [K03406]
  Dbac_1421: methyl-accepting chemotaxis sensory transducer [K03406]
  Dbac_1064: methyl-accepting chemotaxis sensory transducer [K03406]
  Dbac_1148: methyl-accepting chemotaxis sensory transducer with Cache sensor [K03406]
  Dbac_1209: methyl-accepting chemotaxis sensory transducer [K03406]
  Dbac_1799: methyl-accepting chemotaxis sensory transducer with Cache sensor [K03406]
  Dbac_1917: methyl-accepting chemotaxis sensory transducer [K03406]
  Dbac_2646: methyl-accepting chemotaxis sensory transducer [K03406]
  Dbac_2647: methyl-accepting chemotaxis sensory transducer [K03406]
  Dbac_1416: CheA signal transduction histidine kinase [K03407; EC 2.7.13.3]
  Dbac_0868: CheA signal transduction histidine kinase [K03407; EC 2.7.13.3]
  Dbac_2651: CheA signal transduction histidine kinase [K03407; EC 2.7.13.3]
  Dbac_0869: CheW protein [K03408]
  Dbac_2648: CheW protein [K03408]
  Dbac_1918: CheW protein [K03408]
  Dbac_1420: CheW protein [K03408]
  Dbac_1417: response regulator receiver protein [K03413]
  Dbac_1427: response regulator receiver protein [K03413]
  Dbac_3467: response regulator receiver protein [K03413]
  Dbac_2650: response regulator receiver protein [K03413]
  Dbac_2856: response regulator receiver protein [K03413]
  Dbac_0481: putative chemotaxis phosphatase, CheZ [K03414]
  Dbac_1986: chemotaxis protein CheX, putative [K03409]
  Dbac_3133: chemotaxis protein CheX, putative [K03409]
  Dbac_0717: chemotaxis protein CheX, putative [K03409]
  Dbac_0020: CheB methylesterase [K03412; EC 3.1.1.61, 3.5.1.44]
  Dbac_1428: response regulator receiver modulated CheB methylesterase [K03412; EC 3.1.1.61, 3.5.1.44]
  Dbac_0870: response regulator receiver modulated CheB methylesterase [K03412; EC 3.1.1.61, 3.5.1.44]
  Dbac_2162: MCP methyltransferase/methylesterase, CheR/CheB [K13924; EC 2.1.1.80, 3.1.1.61]
  Dbac_1410: MCP methyltransferase/methylesterase, CheR/CheB with PAS/PAC sensor [K13924; EC 2.1.1.80, 3.1.1.61]
  Dbac_1430: CheD, stimulates methylation of MCP proteins [K03411; EC 3.5.1.44]
  Dbac_0021: MCP methyltransferase, CheR-type [K00575; EC 2.1.1.80]
  Dbac_1415: MCP methyltransferase, CheR-type [K00575; EC 2.1.1.80]
  Dbac_1429: MCP methyltransferase, CheR-type [K00575; EC 2.1.1.80]
  Dbac_0871: MCP methyltransferase, CheR-type [K00575; EC 2.1.1.80]
  Dbac_3030: flagellar motor switch protein FliG [K02410]
  Dbac_2734: flagellar motor switch protein FliM [K02416]
  Dbac_2733: flagellar motor switch protein FliN [K02417]
  Dbac_2738: MotA/TolQ/ExbB proton channel [K02556]
  Dbac_2975: MotA/TolQ/ExbB proton channel [K02556]
  Dbac_2736: OmpA/MotB domain protein [K02557]
  Dbac_2737: OmpA/MotB domain protein [K02557]
  Dbac_1997: OmpA/MotB domain protein [K02557]
  Dbac_2976: OmpA/MotB domain protein [K02557]
